One subsystem of EMBL GEMs Piscirickettsia litoralis Y2, a genome-scale metabolic model of Piscirickettsia litoralis Y2: 19 reactions and 18 genes.
The model file names no subsystems; reactions are grouped by the subsystem or pathway that their identifiers have in BiGG, VMH, KEGG or MetaCyc, so a group may be only a fragment of its pathway.

1. Calcium (Ca+2) transport out via proton antiport (periplasm)
   Calcium [cytosol] + H+ [periplasm] => H+ [cytosol] + Calcium [periplasm]
   Genes: WP_069311710.1

2. Chloride transport out via proton antiport (2:1) (periplasm)
   H+ [cytosol] + 2 Chloride [periplasm] => 2 Chloride [cytosol] + H+ [periplasm]

3. Cobalt transport in via permease (no H+)
   Co2+ [periplasm] => Co2+ [cytosol]

4. Copper transport in via permease (no H+)
   Cu2+ [periplasm] => Cu2+ [cytosol]

5. Iron (II) transport via ABC system (periplasm)
   ATP [cytosol] + H2O [cytosol] + Fe2+ [periplasm] => ADP [cytosol] + Fe2+ [cytosol] + H+ [cytosol] + Phosphate [cytosol]
   Genes: WP_069312029.1 or WP_069313521.1

6. Fe-enterobactin transport via ABC system (periplasm), EC 3.6.3.34
   ATP [cytosol] + H2O [cytosol] + Fe-enterobactin [periplasm] => ADP [cytosol] + Fe-enterobactin [cytosol] + H+ [cytosol] + Phosphate [cytosol]

7. Fe-enterobactin reduction (Fe(III)-unloading)
   2 Fe-enterobactin + Reduced FMN => 2 Enterochelin + 2 Fe2+ + FMN + 2 H+  (cytosol)

8. Fe-enterobactin reduction (Fe(III)-unloading)
   2 Fe-enterobactin + Reduced riboflavin => 2 Enterochelin + 2 Fe2+ + 2 H+ + Riboflavin  (cytosol)

9. Enterochelin transport (secretion periplasm)
   Enterochelin [periplasm] + H+ [periplasm] => H+ [cytosol] + Enterochelin [extracellular space]
   Genes: WP_069312136.1 or WP_069313349.1 or WP_077216952.1

10. Magnesium (Mg+2) ABC transporter (ubtake, periplasm), EC 3.6.3.2
   ATP [cytosol] + H2O [cytosol] + Magnesium [periplasm] => ADP [cytosol] + H+ [cytosol] + Magnesium [cytosol] + Phosphate [cytosol]
   Genes: WP_069311711.1

11. Sodium proton antiporter (H:NA is 2) (periplasm)
   Sodium [cytosol] + 2 H+ [periplasm] => 2 H+ [cytosol] + Sodium [periplasm]
   Genes: WP_069312156.1

12. Sodium transport out via proton antiport (cytoplasm to periplasm)
   Sodium [cytosol] + H+ [periplasm] => H+ [cytosol] + Sodium [periplasm]
   Genes: WP_069311705.1 or WP_069311710.1 or WP_069313183.1 or WP_077216844.1

13. Ammonia reversible transport (periplasm)
   Ammonium [periplasm] <=> Ammonium [cytosol]
   Genes: none (spontaneous)

14. Nickle (Ni+2) transport out via proton antiport (periplasm)
   Nickel [cytosol] + H+ [periplasm] => H+ [cytosol] + Nickel [periplasm]

15. Phosphate transport via ABC system (uptake, periplasm), EC 3.6.3.27
   ATP [cytosol] + H2O [cytosol] + Phosphate [periplasm] => ADP [cytosol] + H+ [cytosol] + 2 Phosphate [cytosol]
   Genes: WP_069313349.1 and WP_069313350.1 and WP_069313351.1 and WP_077216891.1

16. Sulfate transport in via proton symport (periplasm to cytoplasm)
   H+ [periplasm] + Sulfate [periplasm] => H+ [cytosol] + Sulfate [cytosol]

17. Zinc transport in via permease (no H+)
   Zinc [periplasm] => Zinc [cytosol]

18. Potassium transport in via proton symport (periplasm)
   H+ [periplasm] + Potassium [periplasm] => H+ [cytosol] + Potassium [cytosol]
   Genes: WP_069312805.1 or (WP_069312805.1 and WP_077216828.1)

19. Potassium transport out via proton antiport (periplasm)
   Potassium [cytosol] + H+ [periplasm] => H+ [cytosol] + Potassium [periplasm]
   Genes: WP_069311544.1 or WP_069311710.1 or WP_069313183.1 or WP_077216687.1 or WP_077216844.1

Subsystem: Inorganic Ion Transport and Metabolism